Organism: Anthoceros agrestis
Source: MapMan bin assignment (PLAZA 5.0)

Genes assigned to this bin (1):
- AagrBONN_evm.TU.Sc2ySwM_228.4409

MapMan bin: Cytoskeleton organisation > plastid movement > accessory motility factor (KAC)
Identifier: 20.5.2
Parent bin: Cytoskeleton organisation > plastid movement
